Carbohydrate-active enzymes of one genome, by CAZy family (locus or protein name [GenBank protein]).
Glycoside Hydrolases (GH) in 48 proteins; GlycosylTransferases (GT) in 41 proteins; Carbohydrate Esterases (CE) in 5 proteins; Carbohydrate-Binding Modules (CBM) in 9 proteins

GH1 (4): RG39_10330 [APK25063.1]; RG39_14720 [APK27535.1]; RG39_15885 [APK27546.1]; RG39_22065 [APK27242.1]
GH2 (3): RG39_21540 [APK27142.1]; RG39_04640 (LacZ) [APK24019.1]; RG39_13720 (EbgA) [APK25703.1]
GH3 (2): RG39_00570 [APK23276.1]; RG39_18680 [APK26614.1]
GH4 (3): RG39_20925 [APK27027.1]; RG39_08025 [APK24647.1]; RG39_10535 (fragment) [APK25102.1]
GH8 (1): RG39_11385 [APK25267.1]
GH13 (3): RG39_19945 [APK26848.1]; RG39_11120 (MalS) [APK25217.1]; RG39_07330 [APK24519.1]
GH23 (5): RG39_16530 [APK26210.1]; RG39_06615 [APK24385.1]; RG39_14365 (MltC) [APK25823.1]; RG39_00220 (EmtA) [APK23210.1]; RG39_08600 [APK24756.1]
GH23+CBM50+CBM50 (1): RG39_05310 (MltD) [APK24148.1]
GH24 (2): RG39_03605 [APK23825.1]; RG39_21855 [APK27203.1]
GH25 (1): RG39_18850 [APK26646.1]
GH31 (3): RG39_09525 [APK24923.1]; RG39_10690 [APK25131.1]; RG39_02035 [APK23543.1]
GH37 (2): RG39_00200 (TreA) [APK23207.1]; RG39_11450 (TreF) [APK25278.1]
GH38 (1): RG39_02520 [APK23629.1]
GH63 (1): RG39_13700 [APK25699.1]
GH73 (2): RG39_00700 (FlgJ) [APK23302.1]; RG39_11125 [APK25218.1]
GH77 (1): RG39_11990 (MalQ) [APK25380.1]
GH102 (1): RG39_15365 (MltA) [APK26001.1]
GH103 (1): RG39_15960 [APK26115.1]
GH104 (1): RG39_19020 [APK26678.1]
GH127 (1): RG39_11040 [APK25201.1]
GH186 (2): RG39_00865 (MdoG) [APK23334.1]; RG39_22730 (MdoD) [APK27364.1]
GHnc (3): RG39_23375 [APK27794.1]; RG39_15010 (fragment) [APK25938.1]; RG39_00620 [APK23286.1]
GT1 (1): RG39_23705 [APK27716.1]
GT2 (10): RG39_18060 [APK26496.1]; RG39_19250 [APK26724.1]; RG39_19230 [APK26720.1]; RG39_19330 [APK26740.1]; RG39_11375 (BcsA) [APK25265.1]; RG39_00860 [APK27417.1]; RG39_10880 [APK25169.1]; RG39_19360 [APK27571.1]; RG39_19365 [APK26745.1]; RG39_04560 [APK24005.1]
GT2+GT25 (1): RG39_05165 [APK24122.1]
GT4 (4): RG39_19305 [APK26735.1]; RG39_19275 [APK26729.1]; RG39_10815 [APK25156.1]; RG39_10840 [APK25161.1]
GT5 (1): RG39_11915 (GlgA) [APK25366.1]
GT8 (2): RG39_10825 [APK25158.1]; RG39_10835 [APK25160.1]
GT9 (3): RG39_10850 [APK25163.1]; RG39_10855 [APK25164.1]; RG39_10810 [APK25155.1]
GT19 (1): RG39_05650 (LpxB) [APK24204.1]
GT20 (1): RG39_20105 [APK26876.1]
GT26 (1): RG39_09950 [APK24995.1]
GT28 (1): RG39_06105 (MurG) [APK24292.1]
GT30 (1): RG39_10805 [APK25154.1]
GT35 (2): RG39_11920 [APK25367.1]; RG39_11985 [APK25379.1]
GT51 (4): RG39_13040 (MtgA) [APK25576.1]; RG39_05805 (MrcB) [APK24235.1]; RG39_12105 (MrcA) [APK25402.1]; RG39_16725 [APK26247.1]
GT56 (1): RG39_09960 [APK24997.1]
GT83 (1): RG39_18045 (ArnT) [APK26493.1]
GT119 (2): RG39_03060 [APK23721.1]; RG39_06110 [APK24293.1]
GT120 (1): RG39_09955 [APK24996.1]
GT121 (1): RG39_10845 [APK25162.1]
GTnc (1): RG39_19240 [APK26722.1]
CE8 (1): RG39_02300 [APK23593.1]
CE9 (2): RG39_02865 (NagA) [APK23689.1]; RG39_13410 [APK25645.1]
CE11 (1): RG39_06075 (LpxC) [APK24286.1]
CEnc (1): RG39_07130 [APK27480.1]
CBM5+CBM5+CBM5+CBM5+CBM5+GH18 (1): RG39_12400 [APK25460.1]
CBM34+GH13 (1): RG39_04370 [APK23970.1]
CBM48+GH13 (2): RG39_11900 [APK25363.1]; RG39_11905 [APK25364.1]
CBM50 (4): RG39_20300 [APK26913.1]; RG39_16140 [APK26146.1]; RG39_15740 (NlpD) [APK26075.1]; RG39_14905 [APK25924.1]

This is Escherichia coli D6.